# Sphingolipid metabolism - Xanthomonas cannabis DAR41331
KEGG pathway xcd00600
Organism: Xanthomonas cannabis DAR41331
Genes are placed on KEGG's reference pathway by orthology. The organism may not use every step.
Only part of this genome's gene assignments is listed here.
Class: Metabolism > Lipid metabolism

[Reactions]
  Lactosylceramide => Glucosylceramide. Lactosylceramide + H2O <=> Glucosylceramide + D-Galactose (R03355, EC 3.2.1.23). Catalysed by beta-galactosidase: galA (RZV17_06530), galB (RZV17_19565).
